7,8-dihydroneopterin triphosphate biosynthesis in Nitrosomonas oligotropha

Class: Cofactor biosynthesis. Proteins placed by automatic annotation (unreviewed entries).

Sub-pathway: 7,8-dihydroneopterin triphosphate from GTP
Step 1 of 1: GTP cyclohydrolase I (EC 3.5.4.16). Genes: folE2 (SAMN05216333_10446, A0A1H8LSI1)
  GTP + H2O = 7,8-dihydroneopterin 3'-triphosphate + formate + H(+) [RHEA:17473]
